Carbohydrate-active enzymes of one genome, by CAZy family (locus or protein name [GenBank protein]).
Glycoside Hydrolases (GH) in 45 proteins; GlycosylTransferases (GT) in 34 proteins; Carbohydrate Esterases (CE) in 5 proteins; Carbohydrate-Binding Modules (CBM) in 10 proteins

GH1 (3): DS1UA2014_21085 [ASO02826.1]; DS1UA2014_15405 [ASO03450.1]; DS1UA2014_16410 [ASO01974.1]
GH2 (3): DS1UA2014_17400 [ASO02150.1]; DS1UA2014_08985 [ASO00637.1]; DS1UA2014_02555 (LacZ) [ASN99505.1]
GH3 (2): DS1UA2014_11880 [ASO01150.1]; DS1UA2014_06255 [ASO00162.1]
GH4 (2): DS1UA2014_23005 [ASO03176.1]; DS1UA2014_09615 [ASO00754.1]
GH8 (1): DS1UA2014_19985 [ASO02624.1]
GH13 (4): DS1UA2014_10655 [ASO00946.1]; DS1UA2014_23655 (TreC) [ASO03295.1]; DS1UA2014_07305 [ASO00343.1]; DS1UA2014_20220 [ASO02669.1]
GH23 (4): DS1UA2014_16745 [ASO02035.1]; DS1UA2014_06620 (EmtA) [ASO00225.1]; DS1UA2014_14600 [ASO01660.1]; DS1UA2014_00655 [ASN99160.1]
GH23+CBM50+CBM50 (1): DS1UA2014_01780 [ASN99371.1]
GH24 (2): DS1UA2014_08640 [ASO00574.1]; DS1UA2014_07630 [ASO00396.1]
GH25 (1): DS1UA2014_11715 [ASO01120.1]
GH31 (2): DS1UA2014_21855 [ASO02965.1]; DS1UA2014_20710 [ASO02759.1]
GH37 (2): DS1UA2014_19910 (TreF) [ASO02612.1]; DS1UA2014_06640 (TreA) [ASO00229.1]
GH38 (1): DS1UA2014_04235 [ASN99798.1]
GH43+CBM91 (1): DS1UA2014_02125 [ASN99428.1]
GH63 (1): DS1UA2014_17420 [ASO02154.1]
GH65 (1): DS1UA2014_07340 [ASO00350.1]
GH73 (1): DS1UA2014_06125 (FlgJ) [ASO00136.1]
GH77 (1): DS1UA2014_19340 [ASO02506.1]
GH102 (1): DS1UA2014_15915 [ASO01891.1]
GH103 (1): DS1UA2014_15330 [ASO01782.1]
GH186 (2): DS1UA2014_05965 (MdoG) [ASO03373.1]; DS1UA2014_07955 (MdoD) [ASO00451.1]
GHnc (3): DS1UA2014_20215 [ASO02668.1]; DS1UA2014_11460 [ASO01072.1]; DS1UA2014_06205 [ASO00152.1]
GT2 (7): DS1UA2014_20500 [ASO02718.1]; DS1UA2014_19995 (BcsA) [ASO02626.1]; DS1UA2014_05970 [ASO00105.1]; DS1UA2014_13090 [ASO01376.1]; DS1UA2014_12580 [ASO01278.1]; DS1UA2014_05825 (PgaC) [ASO00082.1]; DS1UA2014_02655 [ASN99521.1]
GT4 (2): DS1UA2014_20580 [ASO02734.1]; DS1UA2014_20565 [ASO02731.1]
GT5 (1): DS1UA2014_19405 [ASO02518.1]
GT8 (2): DS1UA2014_20555 [ASO02729.1]; DS1UA2014_20560 [ASO02730.1]
GT9 (4): DS1UA2014_20525 [ASO02723.1]; DS1UA2014_20585 [ASO02735.1]; DS1UA2014_20540 [ASO02726.1]; DS1UA2014_20530 [ASO02724.1]
GT19 (1): DS1UA2014_01655 [ASN99348.1]
GT20 (1): DS1UA2014_10490 [ASO00918.1]
GT26 (1): DS1UA2014_21445 [ASO02891.1]
GT28 (1): DS1UA2014_01165 (MurG) [ASN99254.1]
GT30 (1): DS1UA2014_20590 [ASO02736.1]
GT35 (2): DS1UA2014_19400 [ASO02517.1]; DS1UA2014_19345 [ASO02507.1]
GT51 (4): DS1UA2014_14400 [ASO01621.1]; DS1UA2014_18070 [ASO02271.1]; DS1UA2014_19220 [ASO02485.1]; DS1UA2014_01480 (MrcB) [ASN99314.1]
GT56 (1): DS1UA2014_21435 [ASO02889.1]
GT73 (1): DS1UA2014_20545 [ASO02727.1]
GT83 (1): DS1UA2014_12595 [ASO01281.1]
GT119 (2): DS1UA2014_13610 [ASO01475.1]; DS1UA2014_01160 [ASN99253.1]
GT120 (1): DS1UA2014_21440 [ASO02890.1]
GT121 (1): DS1UA2014_20535 [ASO02725.1]
CE4+GH153 (1): DS1UA2014_05830 (PgaB) [ASO00083.1]
CE8 (1): DS1UA2014_04455 [ASN99833.1]
CE9 (1): DS1UA2014_03915 [ASN99747.1]
CE11 (1): DS1UA2014_01195 [ASN99260.1]
CEnc (1): DS1UA2014_00180 [ASO03335.1]
CBM5+CBM5+CBM5+CBM5+CBM5+GH18 (1): DS1UA2014_18750 [ASO02397.1]
CBM34+GH13 (1): DS1UA2014_02870 [ASN99559.1]
CBM48+GH13 (2): DS1UA2014_19420 (GlgB) [ASO02521.1]; DS1UA2014_19415 (GlgX) [ASO02520.1]
CBM50 (4): DS1UA2014_15540 (NlpD) [ASO01820.1]; DS1UA2014_10285 [ASO00880.1]; DS1UA2014_15155 [ASO01753.1]; DS1UA2014_16220 [ASO01938.1]

The entry described above is Escherichia coli DS1.